Protein lipoylation via endogenous pathway in Spizellomyces punctatus DAOM BR117

Class: Protein modification. Proteins placed by automatic annotation (unreviewed entries).

Sub-pathway: protein N(6)-(lipoyl)lysine from octanoyl-[acyl-carrier-protein]
Step 2 of 2: lipoyl synthase (EC 2.8.1.8). Genes: SPPG_01832 (A0A0L0HPM3)
  [[Fe-S] cluster scaffold protein carrying a second [4Fe-4S](2+) cluster] + N(6)-octanoyl-L-lysyl-[protein] + 2 oxidized [2Fe-2S]-[ferredoxin] + 2 S-adenosyl-L-methionine + 4 H(+) = [[Fe-S] cluster scaffold protein] + N(6)-[(R)-dihydrolipoyl]-L-lysyl-[protein] + 4 Fe(3+) + 2 hydrogen sulfide + 2 5'-deoxyadenosine + 2 L-methionine + 2 reduced [2Fe-2S]-[ferredoxin] [RHEA:16585]

Not placed at a step:
Other members. Genes: SPPG_07369 (A0A0L0H9W3)
